Selenocysteinyl-tRNA(Sec) biosynthesis in Actinomadura darangshiensis

Class: Aminoacyl-tRNA biosynthesis. Proteins placed by automatic annotation (unreviewed entries).

Sub-pathway: L-seryl-tRNA(Sec) from L-serine and tRNA(Sec)
Step 1 of 1: serine--tRNA ligase (EC 6.1.1.11). Genes: serS (E1293_04320, A0A4R5BW48)
  tRNA(Ser) + L-serine + ATP = L-seryl-tRNA(Ser) + AMP + diphosphate + H(+) [RHEA:12292]
  tRNA(Sec) + L-serine + ATP = L-seryl-tRNA(Sec) + AMP + diphosphate + H(+) [RHEA:42580]

Sub-pathway: selenocysteinyl-tRNA(Sec) from L-seryl-tRNA(Sec) (bacterial route)
Step 1 of 1: L-seryl-tRNA(Sec) selenium transferase (EC 2.9.1.1). Genes: selA (E1293_06315, A0A4R5BR85), selA (E1293_00225, A0A4R5C298)
  L-seryl-tRNA(Sec) + selenophosphate + H(+) = L-selenocysteinyl-tRNA(Sec) + phosphate [RHEA:22728]
